Streptomycin biosynthesis - Streptomyces griseus
KEGG pathway sgr00521
Organism: Streptomyces griseus (Prokaryotes > Bacteria > Actinomycetota > Streptomyces)
The steps and any description are KEGG's general ones. This genome's genes are matched to them by orthology.
Class: Metabolism > Biosynthesis of other secondary metabolites

dTDP-L-Rha biosynthesis, Glc-1P => dTDP-L-Rha (module M00793, complete in this genome)
1) D-Glucose 1-phosphate => dTDP-glucose. dTTP + D-Glucose 1-phosphate <=> Diphosphate + dTDP-glucose (R02328, EC 2.7.7.24). Catalysed by glucose-1-phosphate thymidylyltransferase: strD (SGR_5930), SGR_637.
2) dTDP-glucose => dTDP-4-oxo-6-deoxy-D-glucose. dTDP-glucose <=> dTDP-4-oxo-6-deoxy-D-glucose + H2O (R06513, EC 4.2.1.46). Catalysed by dTDP-glucose 4,6-dehydratase: strE (SGR_5929), SGR_638.
3) dTDP-4-oxo-6-deoxy-D-glucose <=> dTDP-4-dehydro-beta-L-rhamnose (R06514, EC 5.1.3.13). Catalysed by dTDP-4-dehydrorhamnose 3,5-epimerase: strM (SGR_5927).
4) dTDP-4-dehydro-beta-L-rhamnose => dTDP-L-rhamnose. dTDP-L-rhamnose + NADP+ <=> dTDP-4-dehydro-beta-L-rhamnose + NADPH + H+ (R02777, EC 1.1.1.133). Catalysed by dTDP-4-dehydrorhamnose reductase: strL (SGR_5928).

Further reactions
Streptomycin 6-phosphate => Streptomycin. Streptomycin 6-phosphate + H2O <=> Streptomycin + Orthophosphate (R02228, EC 3.1.3.39). Catalysed by streptomycin-6-phosphatase: strK (SGR_5938).
Streptomycin => Streptomycin 6-phosphate. ATP + Streptomycin <=> ADP + Streptomycin 6-phosphate (R02225, EC 2.7.1.72). Catalysed by streptomycin 6-kinase: aphD (SGR_5932).
D-Glucose 1-phosphate <=> D-Glucose 6-phosphate (R08639, EC 5.4.2.2). Catalysed by phosphoglucomutase: SGR_6728.
D-Glucose 6-phosphate <=> 1D-myo-Inositol 3-phosphate (R07324, EC 5.5.1.4). Catalysed by myo-inositol-1-phosphate synthase: SGR_1112, SGR_3681.
1D-myo-Inositol 3-phosphate => myo-Inositol. 1D-myo-Inositol 3-phosphate + H2O <=> myo-Inositol + Orthophosphate (R01187, EC 3.1.3.25). Catalysed by myo-inositol-1(or 4)-monophosphatase: SGR_1672, SGR_5151.
myo-Inositol => 2,4,6/3,5-Pentahydroxycyclohexanone. myo-Inositol + NAD+ <=> 2,4,6/3,5-Pentahydroxycyclohexanone + NADH + H+ (R01183, EC 1.1.1.18). Catalysed by myo-inositol 2-dehydrogenase / D-chiro-inositol 1-dehydrogenase: SGR_1277, strI (SGR_5937).
2,4,6/3,5-Pentahydroxycyclohexanone => 1-Amino-1-deoxy-scyllo-inositol. L-Glutamine + 2,4,6/3,5-Pentahydroxycyclohexanone <=> 2-Oxoglutaramate + 1-Amino-1-deoxy-scyllo-inositol (R02781, EC 2.6.1.50). Catalysed by L-glutamine:scyllo-inosose aminotransferase: stsC (SGR_5921).
1-Amino-1-deoxy-scyllo-inositol => 1-Amino-1-deoxy-scyllo-inositol 4-phosphate. ATP + 1-Amino-1-deoxy-scyllo-inositol <=> ADP + 1-Amino-1-deoxy-scyllo-inositol 4-phosphate (R03384, EC 2.7.1.65). Catalysed by scyllo-inosamine 4-kinase: stsE (SGR_5919).
1-Amino-1-deoxy-scyllo-inositol 4-phosphate => 1-Guanidino-1-deoxy-scyllo-inositol 4-phosphate. L-Arginine + 1-Amino-1-deoxy-scyllo-inositol 4-phosphate <=> L-Ornithine + 1-Guanidino-1-deoxy-scyllo-inositol 4-phosphate (R03477, EC 2.1.4.2). Catalysed by scyllo-inosamine-4-phosphate amidinotransferase 1: strB2 (SGR_5926), strB1 (SGR_5933).
dTDP-L-dihydrostreptose + Streptidine 6-phosphate => O-(1->4)-alpha-L-Dihydrostreptosyl-streptidine 6-phosphate. dTDP-L-dihydrostreptose + Streptidine 6-phosphate <=> dTDP + O-(1->4)-alpha-L-Dihydrostreptosyl-streptidine 6-phosphate (R04222, EC 2.4.2.27). Catalysed by dTDP-dihydrostreptose-streptidine-6-phosphate dihydrostreptosyltransferase: strH (SGR_5936).
D-Glucose => D-Glucose 6-phosphate. ATP + D-Glucose <=> ADP + D-Glucose 6-phosphate (R00299, EC 2.7.1.2). Catalysed by glucokinase: SGR_1272, SGR_4056, glkA (SGR_5377), SGR_6432, SGR_6530.

Modules complete in this genome
dTDP-L-Rha biosynthesis, Glc-1P => dTDP-L-Rha (M00793)
